Organism: Elaeis guineensis
Source: MapMan bin assignment (PLAZA 5.0)

Component PIG-K (2):
p5.00_sc00039_p0125, p5.00_sc00001_p0050

Component PIG-S (3):
p5.00_sc00032_p0008, p5.00_sc00130_p0059, p5.00_sc00032_p0009

Component PIG-T (1):
p5.00_sc00157_p0003

Component PIG-U (1):
p5.00_sc00002_p0134

Component GAA1 (1):
p5.00_sc00728_p0001

MapMan bin: Protein modification > lipidation > glycophosphatidylinositol (GPI) anchor addition > GPI transamidase complex
Identifier: 18.3.4.2
Parent bin: Protein modification > lipidation > glycophosphatidylinositol (GPI) anchor addition
Child terms with annotated genes: Protein modification > lipidation > glycophosphatidylinositol (GPI) anchor addition > GPI transamidase complex > component PIG-K (2); Protein modification > lipidation > glycophosphatidylinositol (GPI) anchor addition > GPI transamidase complex > component PIG-S (3); Protein modification > lipidation > glycophosphatidylinositol (GPI) anchor addition > GPI transamidase complex > component PIG-T (1); Protein modification > lipidation > glycophosphatidylinositol (GPI) anchor addition > GPI transamidase complex > component PIG-U (1); Protein modification > lipidation > glycophosphatidylinositol (GPI) anchor addition > GPI transamidase complex > component GAA1 (1)
